# Amino acid metabolism > biosynthesis > serine family > non-photorespiratory serine > phosphoserine phosphatase

Organism: Punica granatum
Source: MapMan bin assignment (PLAZA 5.0)

Genes assigned to this bin (1):
- PGR044G1445

Identifier: 4.1.4.1.3
Parent bin: Amino acid metabolism > biosynthesis > serine family > non-photorespiratory serine
